Thiamine diphosphate biosynthesis in Pannonibacter indicus

Class: Cofactor biosynthesis. Proteins placed by automatic annotation (unreviewed entries).

Sub-pathway: 4-methyl-5-(2-phosphoethyl)-thiazole from 5-(2-hydroxyethyl)-4-methylthiazole
Step 1 of 1: hydroxyethylthiazole kinase (EC 2.7.1.50). Genes: thiM (Ga0061067_101117, A0A0K6HL97)
  5-(2-hydroxyethyl)-4-methylthiazole + ATP = 4-methyl-5-(2-phosphooxyethyl)-thiazole + ADP + H(+) [RHEA:24212]

Sub-pathway: thiamine diphosphate from thiamine phosphate
Step 1 of 1: thiamine-phosphate kinase (EC 2.7.4.16). Genes: thiL (Ga0061067_11821, A0A0K6IB38)
  thiamine phosphate + ATP = thiamine diphosphate + ADP [RHEA:15913]

Not placed at a step:
Member: thiazole synthase (EC 2.8.1.10). Genes: thiG (Ga0061067_102302, A0A0K6HR26)
  [ThiS sulfur-carrier protein]-C-terminal-Gly-aminoethanethioate + 2-iminoacetate + 1-deoxy-D-xylulose 5-phosphate = [ThiS sulfur-carrier protein]-C-terminal Gly-Gly + 2-[(2R,5Z)-2-carboxy-4-methylthiazol-5(2H)-ylidene]ethyl phosphate + 2 H2O + H(+) [RHEA:26297]
Member: aminopyrimidine aminohydrolase (EC 3.5.99.2). Genes: Ga0061067_104121 (A0A0K6HXS3), Ga0061067_10685 (A0A0K6I134)
  4-amino-5-aminomethyl-2-methylpyrimidine + H2O = 4-amino-5-hydroxymethyl-2-methylpyrimidine + NH4(+) [RHEA:31799]
  thiamine + H2O = 5-(2-hydroxyethyl)-4-methylthiazole + 4-amino-5-hydroxymethyl-2-methylpyrimidine + H(+) [RHEA:17509]
Other members. Genes: Ga0061067_101116 (A0A0K6HLN0)
